DNA damage response > nucleotide excision repair (NER) > multi-functional TFIIh complex > core module > subunit TFB1
Phyllostachys edulis, MapMan bin assignment (PLAZA 5.0)

Identifier: 14.6.3.2.4
Parent bin: DNA damage response > nucleotide excision repair (NER) > multi-functional TFIIh complex > core module

Genes assigned to this bin (2):
- PH02Gene26902
- PH02Gene12560
